# Valine, leucine and isoleucine degradation - Brucella melitensis bv. 1 16M
KEGG pathway bmel00280
Organism: Brucella melitensis bv. 1 16M (Prokaryotes > Bacteria > Alphaproteobacteria > Brucella)
The steps and any description are KEGG's general ones. This genome's genes are matched to them by orthology.
Class: Metabolism > Amino acid metabolism

Propanoyl-CoA metabolism, propanoyl-CoA => succinyl-CoA (module M00741, complete in this genome):
1) Propanoyl-CoA => (S)-Methylmalonyl-CoA. ATP + Propanoyl-CoA + HCO3- <=> ADP + Orthophosphate + (S)-Methylmalonyl-CoA (R01859, EC 6.4.1.3). Catalysed by propionyl-CoA carboxylase alpha subunit: pccA (DK63_623); propionyl-CoA carboxylase beta subunit: pccB (DK63_622).
2) (S)-Methylmalonyl-CoA <=> (R)-Methylmalonyl-CoA. (R)-Methylmalonyl-CoA <=> (S)-Methylmalonyl-CoA (R02765, EC 5.1.99.1). Catalysed by methylmalonyl-CoA/ethylmalonyl-CoA epimerase: mce (DK63_271).
3) (R)-Methylmalonyl-CoA <=> Succinyl-CoA (R00833, EC 5.4.99.2). Catalysed by methylmalonyl-CoA mutase: DK63_624.

Leucine degradation, leucine => acetoacetate + acetyl-CoA (module M00036, partly present):
1) L-Leucine <=> 4-Methyl-2-oxopentanoate. Reaction R01090. No gene is listed for this step.
2) 4-Methyl-2-oxopentanoate + Enzyme N6-(lipoyl)lysine => [Dihydrolipoyllysine-residue (2-methylpropanoyl)transferase] S-(3-methylbutanoyl)dihydrolipoyllysine. 4-Methyl-2-oxopentanoate + Thiamin diphosphate <=> 3-Methyl-1-hydroxybutyl-ThPP + CO2 (R07601, EC 1.2.4.4). Catalysed by 2-oxoisovalerate dehydrogenase E1 component subunit alpha: bkdA1 (DK63_2497); 2-oxoisovalerate dehydrogenase E1 component subunit beta: bkdA2 (DK63_2498); 2-oxoisovalerate dehydrogenase E1 component: DK63_3185, DK63_3048. Then: 3-Methyl-1-hydroxybutyl-ThPP + Enzyme N6-(lipoyl)lysine <=> [Dihydrolipoyllysine-residue (2-methylpropanoyl)transferase] S-(3-methylbutanoyl)dihydrolipoyllysine + Thiamin diphosphate (R07602, EC 1.2.4.4). Catalysed by 2-oxoisovalerate dehydrogenase E1 component subunit alpha: bkdA1; 2-oxoisovalerate dehydrogenase E1 component subunit beta: bkdA2; 2-oxoisovalerate dehydrogenase E1 component: DK63_3185, DK63_3048.
3) [Dihydrolipoyllysine-residue (2-methylpropanoyl)transferase] S-(3-methylbutanoyl)dihydrolipoyllysine => 3-Methylbutanoyl-CoA + Enzyme N6-(dihydrolipoyl)lysine. 3-Methylbutanoyl-CoA + Enzyme N6-(dihydrolipoyl)lysine <=> CoA + [Dihydrolipoyllysine-residue (2-methylpropanoyl)transferase] S-(3-methylbutanoyl)dihydrolipoyllysine (R04097, EC 2.3.1.168). Catalysed by 2-oxoisovalerate dehydrogenase E2 component (dihydrolipoyl transacylase): bkdB (DK63_2499).
4) Enzyme N6-(dihydrolipoyl)lysine => Enzyme N6-(lipoyl)lysine. Enzyme N6-(dihydrolipoyl)lysine + NAD+ <=> Enzyme N6-(lipoyl)lysine + NADH + H+ (R07618, EC 1.8.1.4). Catalysed by dihydrolipoyl dehydrogenase: lpdA (DK63_563), lpdA (DK63_1290), lpdV (DK63_2501).
5) From the product of step 3: 3-Methylbutanoyl-CoA => 3-Methylcrotonyl-CoA. 3-Methylbutanoyl-CoA + FAD <=> 3-Methylcrotonyl-CoA + FADH2 (R04095, EC 1.3.8.4, 1.3.8.7). Catalysed by acyl-CoA dehydrogenase: DK63_2750; isovaleryl-CoA dehydrogenase: DK63_1565.
6) 3-Methylcrotonyl-CoA => 3-Methylglutaconyl-CoA. ATP + 3-Methylcrotonyl-CoA + HCO3- <=> ADP + Orthophosphate + 3-Methylglutaconyl-CoA (R04138, EC 6.4.1.4). Catalysed by 3-methylcrotonyl-CoA carboxylase alpha subunit: DK63_1563; 3-methylcrotonyl-CoA carboxylase beta subunit: DK63_1564.
7) 3-Methylglutaconyl-CoA <=> (S)-3-Hydroxy-3-methylglutaryl-CoA. (S)-3-Hydroxy-3-methylglutaryl-CoA <=> 3-Methylglutaconyl-CoA + H2O (R02085, EC 4.2.1.18). Catalysed by methylglutaconyl-CoA hydratase: DK63_1560.
8) (S)-3-Hydroxy-3-methylglutaryl-CoA => Acetoacetate. (S)-3-Hydroxy-3-methylglutaryl-CoA <=> Acetyl-CoA + Acetoacetate (R01360, EC 4.1.3.4). Catalysed by hydroxymethylglutaryl-CoA lyase: DK63_1562.

Further reactions:
3-Methyl-2-oxobutanoic acid + Thiamin diphosphate => 2-Methyl-1-hydroxypropyl-ThPP. 3-Methyl-2-oxobutanoic acid + Thiamin diphosphate <=> 2-Methyl-1-hydroxypropyl-ThPP + CO2 (R07599, EC 1.2.4.4). Catalysed by 2-oxoisovalerate dehydrogenase E1 component subunit alpha: bkdA1; 2-oxoisovalerate dehydrogenase E1 component subunit beta: bkdA2; 2-oxoisovalerate dehydrogenase E1 component: DK63_3185, DK63_3048.
2-Methyl-1-hydroxypropyl-ThPP + Enzyme N6-(lipoyl)lysine <=> [Dihydrolipoyllysine-residue (2-methylpropanoyl)transferase] S-(2-methylpropanoyl)dihydrolipoyllysine + Thiamin diphosphate (R07600, EC 1.2.4.4). Catalysed by 2-oxoisovalerate dehydrogenase E1 component subunit alpha: bkdA1; 2-oxoisovalerate dehydrogenase E1 component subunit beta: bkdA2; 2-oxoisovalerate dehydrogenase E1 component: DK63_3185, DK63_3048.
(S)-3-Methyl-2-oxopentanoic acid + Thiamin diphosphate => 2-Methyl-1-hydroxybutyl-ThPP. (S)-3-Methyl-2-oxopentanoic acid + Thiamin diphosphate <=> 2-Methyl-1-hydroxybutyl-ThPP + CO2 (R07603, EC 1.2.4.4). Catalysed by 2-oxoisovalerate dehydrogenase E1 component subunit alpha: bkdA1; 2-oxoisovalerate dehydrogenase E1 component subunit beta: bkdA2; 2-oxoisovalerate dehydrogenase E1 component: DK63_3185, DK63_3048.
Enzyme N6-(lipoyl)lysine + 2-Methyl-1-hydroxybutyl-ThPP => [Dihydrolipoyllysine-residue (2-methylpropanoyl)transferase] S-(2-methylbutanoyl)dihydrolipoyllysine + Thiamin diphosphate. 2-Methyl-1-hydroxybutyl-ThPP + Enzyme N6-(lipoyl)lysine <=> [Dihydrolipoyllysine-residue (2-methylpropanoyl)transferase] S-(2-methylbutanoyl)dihydrolipoyllysine + Thiamin diphosphate (R07604, EC 1.2.4.4). Catalysed by 2-oxoisovalerate dehydrogenase E1 component subunit alpha: bkdA1; 2-oxoisovalerate dehydrogenase E1 component subunit beta: bkdA2; 2-oxoisovalerate dehydrogenase E1 component: DK63_3185, DK63_3048.
[Dihydrolipoyllysine-residue (2-methylpropanoyl)transferase] S-(2-methylbutanoyl)dihydrolipoyllysine => (S)-2-Methylbutanoyl-CoA + Enzyme N6-(dihydrolipoyl)lysine. (S)-2-Methylbutanoyl-CoA + Enzyme N6-(dihydrolipoyl)lysine <=> CoA + [Dihydrolipoyllysine-residue (2-methylpropanoyl)transferase] S-(2-methylbutanoyl)dihydrolipoyllysine (R03174, EC 2.3.1.168). Catalysed by 2-oxoisovalerate dehydrogenase E2 component (dihydrolipoyl transacylase): bkdB.
(S)-2-Methylbutanoyl-CoA => 2-Methylbut-2-enoyl-CoA. (S)-2-Methylbutanoyl-CoA + Acceptor <=> 2-Methylbut-2-enoyl-CoA + Reduced acceptor (R03172, EC 1.3.8.1, 1.3.8.7). Catalysed by butyryl-CoA dehydrogenase: DK63_2428; acyl-CoA dehydrogenase: DK63_2750.
2-Methylbut-2-enoyl-CoA => (2S,3S)-3-Hydroxy-2-methylbutanoyl-CoA. (2S,3S)-3-Hydroxy-2-methylbutanoyl-CoA <=> 2-Methylbut-2-enoyl-CoA + H2O (R04204, EC 4.2.1.17). Catalysed by enoyl-CoA hydratase: DK63_1546, DK63_3046, DK63_2235; 3-hydroxyacyl-CoA dehydrogenase / enoyl-CoA hydratase / 3-hydroxybutyryl-CoA epimerase: DK63_2746.
(2S,3S)-3-Hydroxy-2-methylbutanoyl-CoA <=> 2-Methylacetoacetyl-CoA. (2S,3S)-3-Hydroxy-2-methylbutanoyl-CoA + NAD+ <=> 2-Methylacetoacetyl-CoA + NADH + H+ (R04203, EC 1.1.1.35). Catalysed by 3-hydroxyacyl-CoA dehydrogenase / enoyl-CoA hydratase / 3-hydroxybutyryl-CoA epimerase: DK63_2746.
Acetyl-CoA <=> Acetoacetyl-CoA. 2 Acetyl-CoA <=> CoA + Acetoacetyl-CoA (R00238, EC 2.3.1.9). Catalysed by acetyl-CoA C-acetyltransferase: DK63_2430, phbA (DK63_1158), DK63_2747.
[Dihydrolipoyllysine-residue (2-methylpropanoyl)transferase] S-(2-methylpropanoyl)dihydrolipoyllysine => 2-Methylpropanoyl-CoA + Enzyme N6-(dihydrolipoyl)lysine. 2-Methylpropanoyl-CoA + Enzyme N6-(dihydrolipoyl)lysine <=> CoA + [Dihydrolipoyllysine-residue (2-methylpropanoyl)transferase] S-(2-methylpropanoyl)dihydrolipoyllysine (R02662, EC 2.3.1.168). Catalysed by 2-oxoisovalerate dehydrogenase E2 component (dihydrolipoyl transacylase): bkdB.
2-Methylpropanoyl-CoA => 2-Methylprop-2-enoyl-CoA. 2-Methylpropanoyl-CoA + Acceptor <=> 2-Methylprop-2-enoyl-CoA + Reduced acceptor (R02661, EC 1.3.8.1, 1.3.8.7). Catalysed by butyryl-CoA dehydrogenase: DK63_2428; acyl-CoA dehydrogenase: DK63_2750.
2-Methylprop-2-enoyl-CoA => (S)-3-Hydroxyisobutyryl-CoA. 2-Methylprop-2-enoyl-CoA + H2O <=> (S)-3-Hydroxyisobutyryl-CoA (R04224, EC 4.2.1.17). Catalysed by enoyl-CoA hydratase: DK63_1546, DK63_3046, DK63_2235; 3-hydroxyacyl-CoA dehydrogenase / enoyl-CoA hydratase / 3-hydroxybutyryl-CoA epimerase: DK63_2746.
(S)-3-Hydroxyisobutyrate <=> (S)-Methylmalonate semialdehyde. (S)-3-Hydroxyisobutyrate + NAD+ <=> (S)-Methylmalonate semialdehyde + NADH + H+ (R05066, EC 1.1.1.31). Catalysed by 3-hydroxyisobutyrate dehydrogenase: mmsB (DK63_740), DK63_391.
(S)-Methylmalonate semialdehyde => Methylmalonate. (S)-Methylmalonate semialdehyde + NAD+ + H2O <=> Methylmalonate + NADH + H+ (R03869, EC 1.2.1.3). Catalysed by aldehyde dehydrogenase (NAD+): DK63_3000, aldA (DK63_2638), DK63_2960.
3-Methylcrotonyl-CoA <=> 3-Hydroxyisovaleryl-CoA. 3-Hydroxyisovaleryl-CoA <=> 3-Methylcrotonyl-CoA + H2O (R04137, EC 4.2.1.17). Catalysed by enoyl-CoA hydratase: DK63_1546, DK63_3046, DK63_2235; 3-hydroxyacyl-CoA dehydrogenase / enoyl-CoA hydratase / 3-hydroxybutyryl-CoA epimerase: DK63_2746.
Acetoacetate => Acetoacetyl-CoA. ATP + Acetoacetate + CoA <=> AMP + Diphosphate + Acetoacetyl-CoA (R01357, EC 6.2.1.16). Catalysed by acetoacetyl-CoA synthetase: DK63_1566, DK63_1567.
2-Methyl-3-oxopropanoate => Propanoyl-CoA. 2-Methyl-3-oxopropanoate + CoA + NAD+ <=> Propanoyl-CoA + CO2 + NADH + H+ (R00922, EC 1.2.1.27). Catalysed by malonate-semialdehyde dehydrogenase (acetylating) / methylmalonate-semialdehyde dehydrogenase: mmsA (DK63_1211).
L-3-Aminoisobutanoate <=> (S)-Methylmalonate semialdehyde. L-Alanine + (S)-Methylmalonate semialdehyde <=> Pyruvate + L-3-Aminoisobutanoate (R04187, EC 2.6.1.18). Catalysed by beta-alanine--pyruvate transaminase: DK63_2868.

Modules complete in this genome:
Propanoyl-CoA metabolism, propanoyl-CoA => succinyl-CoA (M00741)
